A KEGG organism pathway
Organism: Pteronotus mesoamericanus (Parnell's mustached bat) (Eukaryotes > Animals > Mammals > Chiroptera)
Derived from the reference map by orthology, which does not show that the pathway is active here.

## Interactions and regulation (reference wiring, genes placed by orthology)
* Key: -> activation, -| inhibition, => induced expression, =| repressed expression, --- binding, -+- dissociation, ..> indirect effect, -/- lost interaction, ... state change.
* FABP2 --- Fatty acid
* FABP1 --- Fatty acid

## Genes
* ACAT2 (129067890): acetyl-CoA acetyltransferase, cytosolic [K00626; EC 2.3.1.9]
* ACAT1 (129086035): acetyl-CoA acetyltransferase, mitochondrial [K00626; EC 2.3.1.9]
* 129068955: secretory phospholipase A2 [K01047; EC 3.1.1.4]
* 129068956: secretory phospholipase A2 [K01047; EC 3.1.1.4]
* PLA2G2D (129068958): group IID secretory phospholipase A2 [K01047; EC 3.1.1.4]
* PLA2G2C (129068959): putative inactive group IIC secretory phospholipase A2 [K01047; EC 3.1.1.4]
* PLA2G5 (129069435): phospholipase A2 group V [K01047; EC 3.1.1.4]
* PLA2G2F (129069436): group IIF secretory phospholipase A2 [K01047; EC 3.1.1.4]
* PLA2G12B (129069889): group XIIB secretory phospholipase A2-like protein isoform X1 [K01047; EC 3.1.1.4]
* 129083699: secretory phospholipase A2 [K01047; EC 3.1.1.4]
* PLA2G12A (129085290): group XIIA secretory phospholipase A2 [K01047; EC 3.1.1.4]
* PLA2G1B (129087145): phospholipase A2 [K01047; EC 3.1.1.4]
* PLA2G3 (129087450): group 3 secretory phospholipase A2 [K01047; EC 3.1.1.4]
* PLPP3 (129070675): phospholipid phosphatase 3 [K01080; EC 3.1.3.4, 3.1.3.113, 3.1.3.114, 3.1.3.115]
* PLPP1 (129071971): phospholipid phosphatase 1 isoform X1 [K01080; EC 3.1.3.4, 3.1.3.113, 3.1.3.114, 3.1.3.115]
* PLPP2 (129072433): phospholipid phosphatase 2 [K01080; EC 3.1.3.4, 3.1.3.113, 3.1.3.114, 3.1.3.115]
* ABCA1 (129079377): phospholipid-transporting ATPase ABCA1 isoform X1 [K05641]
* ABCG5 (129065857): ATP-binding cassette sub-family G member 5 [K05683]
* ABCG8 (129065848): LOW QUALITY PROTEIN: ATP-binding cassette sub-family G member 8 [K05684]
* CD36 (129063347): platelet glycoprotein 4 [K06259]
* SLC27A1 (129074962): long-chain fatty acid transport protein 1 [K08745; EC 6.2.1.-]
* SLC27A4 (129079237): long-chain fatty acid transport protein 4 [K08745; EC 6.2.1.-]
* FABP1 (129072133): fatty acid-binding protein, liver [K08750]
* FABP2 (129061373): fatty acid-binding protein, intestinal [K08751]
* APOA1 (129086040): apolipoprotein A-I [K08757]
* APOA4 (129086052): apolipoprotein A-IV [K08760]
* DGAT1 (129084398): diacylglycerol O-acyltransferase 1 [K11155; EC 2.3.1.20, 2.3.1.75, 2.3.1.76]
* DGAT2 (129072761): diacylglycerol O-acyltransferase 2 [K11160; EC 2.3.1.20, 2.3.1.75]
* CEL (129079559): bile salt-activated lipase [K12298; EC 3.1.1.3, 3.1.1.13]
* AGPAT1 (129067342): 1-acyl-sn-glycerol-3-phosphate acyltransferase alpha [K13509; EC 2.3.1.51]
* AGPAT2 (129079546): 1-acyl-sn-glycerol-3-phosphate acyltransferase beta [K13509; EC 2.3.1.51]
* SCARB1 (129087161): scavenger receptor class B member 1 isoform X1 [K13885]
* PNLIP (129077323): pancreatic triacylglycerol lipase isoform X1 [K14073; EC 3.1.1.3]
* PNLIPRP1 (129077325): inactive pancreatic lipase-related protein 1 [K14074; EC 3.1.1.3]
* 129077326: pancreatic lipase-related protein 2 [K14075; EC 3.1.1.3]
* GOT2 (129075294): aspartate aminotransferase, mitochondrial [K14455; EC 2.6.1.1]
* MOGAT3 (129083335): 2-acylglycerol O-acyltransferase 3 [K14456; EC 2.3.1.20, 2.3.1.22]
* MOGAT2 (129072687): 2-acylglycerol O-acyltransferase 2 [K14457; EC 2.3.1.22]
* CLPS (129067007): colipase [K14460]
* NPC1L1 (129068864): NPC1-like intracellular cholesterol transporter 1 isoform X1 [K14461]
* APOB (129067362): apolipoprotein B-100 [K14462]
* MTTP (129085330): microsomal triglyceride transfer protein large subunit [K14463]

The pathway described above: Fat digestion and absorption - Pteronotus mesoamericanus (Parnell's mustached bat)
KEGG pathway ppam04975
Class: Organismal Systems > Digestive system
